MapMan bin: Photosynthesis > photophosphorylation > photosystem II > photosynthetic acclimation > non-photochemical quenching (NPQ)
Species: Aquilegia oxysepala
Database: MapMan bin assignment (PLAZA 5.0)
Identifier: 1.1.1.5.3
Parent bin: Photosynthesis > photophosphorylation > photosystem II > photosynthetic acclimation
Child terms with annotated genes: Photosynthesis > photophosphorylation > photosystem II > photosynthetic acclimation > non-photochemical quenching (NPQ) > qE/qZ-type quenching (7); Photosynthesis > photophosphorylation > photosystem II > photosynthetic acclimation > non-photochemical quenching (NPQ) > qH-type antenna quenching (4)

Photosynthesis > photophosphorylation > photosystem II > photosynthetic acclimation > non-photochemical quenching (NPQ) > qE/qZ-type quenching (7):
Aqoxy5G00475, Aqoxy6G02478, Aqoxy6G02480, Aqoxy2G03898, Aqoxy7G02605, Aqoxy5G01226, Aqoxy6G00218

Photosynthesis > photophosphorylation > photosystem II > photosynthetic acclimation > non-photochemical quenching (NPQ) > qH-type antenna quenching (4):
Aqoxy1G00312, Aqoxy1G03627, Aqoxy74s001, Aqoxy7G02580
